Capza3
Organism: Mus musculus (translated from human by orthology)
Evidence: text mining, prediction, high-throughput screens or automatic expansion of pathway diagrams; not curated as such by hand
Identifier: P70190
Protein name: F-actin-capping protein subunit alpha-3

Text-mined or predicted regulation:
1. Transcription factors without a cited paper, each regulates transcription of Capza3: Cebpa, Ctcf, Foxa1, Tal1 [PAZAR, DoRothEA confidence D]